Lysine biosynthesis in Ligilactobacillus salivarius

Genome GCF_900094615.1 (Bacilli); 8 of 12 orthologous groups present.

- MetL1, Aspartate kinase (COG0527; EC 2.7.2.4): BQ1177_RS00750 (WP_003706457.1, 398 aa)
- Asd, Aspartate-semialdehyde dehydrogenase (COG0136; EC 1.2.1.11): BQ1177_RS05960 (WP_087118585.1, 363 aa)
- DapA, 4-hydroxy-tetrahydrodipicolinate synthase (COG0329; EC 4.3.3.7): BQ1177_RS07705 (WP_003700003.1, 290 aa), BQ1177_RS09515 (WP_172399972.1, 291 aa)
- DapB, 4-hydroxy-tetrahydrodipicolinate reductase (COG0289; EC 1.17.1.8): BQ1177_RS08040 (WP_087118659.1, 262 aa)
- DapD, Tetrahydrodipicolinate N-succinyltransferase (COG2171; EC 2.3.1.117): BQ1177_RS06855 (WP_003708242.1, 234 aa)
- AbgB, N-acetyldiaminopimelate deacetylase (COG1473; EC 3.5.1.47): BQ1177_RS06860 (WP_081511897.1, 381 aa)
- DapF, Diaminopimelate epimerase (COG0253; EC 5.1.1.7): BQ1177_RS08475 (WP_081512077.1, 326 aa)
- LysA, Diaminopimelate decarboxylase (COG0019; EC 4.1.1.20): BQ1177_RS00475 (WP_087118309.1, 430 aa)
Not found in this genome: ARO8 (COG1167), LysX (COG0189), Lys2b (COG3320), Saccharopine reductase (COG1748)
